Clusters of the STRING functional association network
Organism: Dictyostelium discoideum
Each line gives the genes, then the name.

ai2a, ai2b, aI3, nad4, nad2, nad9, cxeA, DDB_G0294567, DDB_G0272476, uqcrh, nad7, nad11, nad5, cytB, nad3, nad1, nad6, mppB, cyc1, DDB0184035, ndufv2, ndufa6, mppA2, ndufv1, DDB0188096, ndufa12, ndufs7, ndufb9, ucr, DDB0204871, DDB_G0281291, dgk, ndufb7, DDB0205985, ndufa9, ndufa5, AF310893_3, DDB0189366, cytC, ndufa13, Ndufs8, ndufs4, ai4 -> Respirasome, and Intron homing
ai2a, ai2b, aI3, nad4, nad2, nad9, cxeA, DDB_G0272476, uqcrh, nad7, nad11, nad5, cytB, nad3, nad1, nad6, mppB, cyc1, ndufv2, ndufa6, mppA2, ndufv1, DDB0188096, ndufa12, ndufs7, ndufb9, ucr, dgk, ndufb7, ndufa9, ndufa5, AF310893_3, DDB0189366, cytC, ndufa13, Ndufs8, ndufs4, ai4 -> Respirasome
ai2b, aI3, nad4, nad9, cxeA, DDB_G0272476, uqcrh, nad7, nad11, nad5, nad3, nad1, mppB, cyc1, ndufv2, ndufa6, mppA2, ndufv1, DDB0188096, ndufa12, ndufs7, ndufb9, ucr, dgk, ndufb7, ndufa9, ndufa5, AF310893_3, DDB0189366, ndufa13, Ndufs8, ndufs4, ai4 -> Mitochondrial respirasome, and Homing endonuclease, LAGLIDADG
nad4, nad9, cxeA, DDB_G0272476, uqcrh, nad7, nad11, nad5, nad3, nad1, mppB, cyc1, ndufv2, ndufa6, ndufv1, ndufa12, ndufs7, ndufb9, ucr, dgk, ndufb7, ndufa9, ndufa5, AF310893_3, DDB0189366, ndufa13, Ndufs8, ndufs4 -> Mitochondrial respirasome
nad4, nad9, DDB_G0272476, nad11, nad3, nad1, ndufv2, ndufv1, ndufa12, ndufs7, ndufb9, ndufb7, ndufa9, ndufa5, DDB0189366, ndufa13, Ndufs8, ndufs4 -> NADH dehydrogenase complex
nad4, nad9, nad11, nad3, nad1, ndufv2, ndufv1, ndufs7, Ndufs8 -> NADH dehydrogenase (quinone) activity
DDB_G0272476, ndufa12, ndufb9, ndufb7, ndufa9, ndufa5, DDB0189366, ndufa13, ndufs4 -> NADH dehydrogenase complex
DDB0184005, DDB0189193, DDB0186460, DDB0204837, DDB0204253, DDB0215258, DDB_G0275215, DDB0202692 -> Iron/zinc purple acid phosphatase-like protein C, and PB1 domain
cxeA, uqcrh, mppB, cyc1, ucr -> Mitochondrial respiratory chain complex III, and Peptidase M16, zinc-binding site
cox1/2, cox3, coxA, cox11, cox17, cox10 -> Heme a metabolic process, and Mitochondrial electron transport, cytochrome c to oxygen
DDB0189219, DDB0186879, DDB0186838, DDB0204046, DDB0205325, DDB0189662, DDB0167822 -> Mixed, incl. Sugar/inositol transporter, and Uncharacterized protein PF07_0086
DDB_G0293480, ndufa8, DDB0218541, DDB_G0279939, DDB0191062 -> NADH dehydrogenase complex
vatE, vatD-1, vatP, vatA, vatC, patB, DDB_G0292160, atp6, atp9, atp5f1c, DDB_G0292056, DDB_G0291948, vatM, mapbpip, mybO, DDB0188865, morg1, DDB0216068, ragA, DDB0187669, wdr24, DDB0187295, DDB0186279, RagC, ppa1, DDB_G0283567, atp5po, DDB0204021, DDB_G0280947, DDB_G0279427, DDB_G0279099, DDB0206211, DDB0205477, atp6v1g, rheb, mios, prdx4, DDB0217155, vatF, DDB_G0271288, raptor, atp5f1b, DDB0190465, atp5f1d, DDB_G0268360, atp5f1e, vatB, lysA, atp6v1d, DDB0167520, DDB0167039, DDB0168905, DDB_G0274833, DDB0169145, vatH, atp1 -> Amino acids regulate mTORC1, and Proton-transporting ATP synthase complex
vatE, vatD-1, vatP, vatA, vatC, patB, atp6, atp9, atp5f1c, vatM, DDB0188865, DDB0187669, DDB0187295, ppa1, atp5po, DDB0206211, atp6v1g, DDB0217155, vatF, atp5f1b, atp5f1d, atp5f1e, vatB, atp6v1d, DDB0167520, DDB0167039, vatH, atp1 -> Hydrogen ion transport, and Adenylate kinase activity
vatE, vatD-1, vatP, vatA, vatC, atp6, atp9, atp5f1c, vatM, DDB0188865, DDB0187295, atp5po, DDB0206211, atp6v1g, vatF, atp5f1b, atp5f1d, atp5f1e, vatB, atp6v1d, DDB0167520, vatH, atp1 -> Hydrogen ion transport
vatE, vatD-1, vatP, vatC, vatM, atp6v1g, vatF, vatB, atp6v1d, DDB0167520, vatH -> Insulin receptor recycling
vatE, vatP, vatB, atp6v1d, vatH -> Vacuolar proton-transporting V-type ATPase complex
atp6, atp9, atp5f1c, atp5f1b, atp1 -> ATP synthesis
DDB_G0292160, DDB_G0292056, DDB_G0291948, mapbpip, morg1, DDB0216068, ragA, wdr24, DDB0186279, RagC, DDB_G0283567, DDB0204021, DDB_G0280947, DDB_G0279427, DDB_G0279099, DDB0205477, rheb, mios, prdx4, DDB_G0271288, raptor, DDB0190465, lysA, DDB0168905, DDB_G0274833, DDB0169145 -> Amino acids regulate mTORC1
DDB_G0292160, DDB_G0292056, DDB_G0291948, mapbpip, ragA, wdr24, DDB0186279, RagC, DDB_G0283567, DDB_G0280947, DDB_G0279099, DDB0205477, rheb, mios, DDB_G0271288, raptor, DDB0190465, lysA, DDB0168905, DDB0169145 -> Amino acids regulate mTORC1
DDB_G0292056, wdr24, DDB0186279, DDB_G0280947, DDB_G0279099, DDB0205477, mios, DDB_G0271288, DDB0190465, DDB0168905, DDB0169145 -> Seh1-associated complex, and Negative regulation of TORC1 signaling
wdr24, DDB_G0280947, DDB_G0279099, mios, DDB_G0271288, DDB0169145 -> Seh1-associated complex
DDB_G0279353, DDB_G0284077, DDB0205754, DDB0205469, DDB0205355, DDB0167067 -> Uncharacterized protein PF07_0086, and Calcineurin-like phosphoesterase
mapbpip, ragA, RagC, DDB_G0283567, raptor -> Response to amino acid
DDB_G0272418, DDB_G0287447, tmem184E, trxC, trxD, pkiA, DDB_G0293926, DDB0183846, Tmem184D, grxB, DDB0189260, grxA, DDB0219436, DDB0188112, DDB0188013, DDB0187515, DDB0187474, trxE, DDB0187274, glod5, DDB0186941, DDB0186687, DDB0218720, Prdx5, DDB0186345, DDB_G0284941, DDB0186269, DDB0186112, DDB0185857, DDB0185434, DDB0204807, DDB0205295, trrA, tmem184C, phyhd1, DDB0204507, DDB0204397, msrA, DDB0203175, DDB0203178, DDB0203029, DDB0216802, DDB0216771, DDB0190766, DDB0190574, DDB0190221, DDB0190040, DDB0216605, DDB0189900, dennd10, DDB0189547, DDB_G0268342, DDB0189469, DDB0169194, tmem184B, DDB0169085, AY082376_2 -> Oxidoreductase activity, acting on a sulfur group of donors, and FNIP Repeat
DDB_G0272418, DDB_G0287447, tmem184E, trxC, trxD, pkiA, DDB_G0293926, DDB0183846, Tmem184D, grxB, DDB0189260, grxA, DDB0219436, DDB0188112, DDB0188013, DDB0187515, DDB0187474, trxE, DDB0187274, glod5, DDB0186941, DDB0186687, DDB0218720, Prdx5, DDB_G0284941, DDB0186269, DDB0185857, DDB0185434, DDB0204807, trrA, tmem184C, phyhd1, DDB0204507, DDB0204397, msrA, DDB0203175, DDB0203178, DDB0203029, DDB0216802, DDB0216771, DDB0190766, DDB0190574, DDB0190221, DDB0190040, DDB0216605, dennd10, DDB0189547, DDB0189469, DDB0169194, tmem184B, DDB0169085, AY082376_2 -> Oxidoreductase activity, acting on a sulfur group of donors, and FNIP Repeat
DDB_G0272418, DDB_G0287447, tmem184E, trxC, trxD, DDB_G0293926, DDB0183846, Tmem184D, grxB, DDB0189260, grxA, DDB0188112, DDB0188013, DDB0187474, trxE, glod5, DDB0186941, DDB0186687, DDB0218720, Prdx5, DDB_G0284941, DDB0186269, DDB0185857, DDB0185434, DDB0204807, trrA, tmem184C, phyhd1, DDB0204507, DDB0204397, msrA, DDB0203175, DDB0203178, DDB0203029, DDB0216802, DDB0216771, DDB0190766, DDB0190574, DDB0190221, DDB0190040, dennd10, DDB0189547, DDB0189469, DDB0169194, tmem184B, DDB0169085 -> Mixed, incl. Oxidoreductase activity, acting on a sulfur group of donors, and Organic solute transporter Ostalpha
DDB_G0272418, tmem184E, trxC, trxD, DDB_G0293926, DDB0183846, Tmem184D, grxB, DDB0189260, grxA, DDB0188112, DDB0188013, DDB0187474, trxE, DDB0186941, DDB0186687, Prdx5, DDB_G0284941, DDB0186269, DDB0185857, DDB0185434, DDB0204807, trrA, tmem184C, phyhd1, DDB0204507, DDB0204397, msrA, DDB0203175, DDB0203178, DDB0216802, DDB0216771, DDB0190766, DDB0190574, DDB0190040, dennd10, DDB0189547, DDB0189469, DDB0169194, tmem184B, DDB0169085 -> Mixed, incl. Oxidoreductase activity, acting on a sulfur group of donors, and Organic solute transporter Ostalpha
DDB_G0272418, trxC, trxD, DDB_G0293926, DDB0183846, grxB, DDB0189260, grxA, DDB0188112, DDB0188013, DDB0187474, trxE, DDB0186941, DDB0186687, Prdx5, DDB_G0284941, DDB0186269, DDB0185857, DDB0185434, DDB0204807, trrA, tmem184C, phyhd1, DDB0204507, msrA, DDB0203178, DDB0216802, DDB0216771, DDB0190766, DDB0190574, dennd10, DDB0189547, DDB0189469, DDB0169194, DDB0169085 -> Mixed, incl. Oxidoreductase activity, acting on a sulfur group of donors, and Redox-active center
DDB_G0272418, trxC, trxD, DDB_G0293926, DDB0183846, grxB, DDB0189260, grxA, DDB0188112, DDB0188013, trxE, DDB0186941, DDB0186687, Prdx5, DDB_G0284941, DDB0186269, DDB0185857, DDB0185434, DDB0204807, trrA, phyhd1, DDB0204507, msrA, DDB0203178, DDB0216802, DDB0216771, DDB0190574, dennd10, DDB0189547, DDB0169085 -> Mixed, incl. Oxidoreductase activity, acting on a sulfur group of donors, and Redox-active center
DDB_G0272418, trxC, trxD, DDB_G0293926, DDB0183846, grxB, DDB0189260, grxA, DDB0188112, DDB0188013, trxE, DDB0186941, Prdx5, DDB_G0284941, DDB0186269, DDB0185857, trrA, phyhd1, DDB0204507, msrA, DDB0216802, DDB0216771, DDB0190574, dennd10, DDB0169085 -> Mixed, incl. Oxidoreductase activity, acting on a sulfur group of donors, and Redoxin
DDB_G0272418, trxC, trxD, DDB0183846, grxB, DDB0189260, grxA, DDB0188013, DDB0186941, Prdx5, DDB_G0284941, DDB0186269, DDB0185857, trrA, phyhd1, msrA, DDB0216771, DDB0190574, dennd10, DDB0169085 -> Oxidoreductase activity, acting on a sulfur group of donors, and Redoxin
trxC, DDB0183846, grxB, DDB0189260, grxA, DDB0188013, DDB0186941, DDB0186269, trrA, msrA, DDB0216771, dennd10 -> Oxidoreductase activity, acting on a sulfur group of donors, disulfide as acceptor, and Redox-active center
trxC, DDB0183846, grxA, DDB0188013, DDB0186269, trrA, dennd10 -> Redox-active center, and Regulation of cytoplasmic transport
grxB, DDB0189260, DDB0186941, msrA, DDB0216771 -> Oxidoreductase activity, acting on a sulfur group of donors, disulfide as acceptor, and Glutaredoxin subgroup
tmem184E, Tmem184D, DDB0204397, DDB0203175, DDB0190040, tmem184B -> Organic solute transporter Ostalpha, and FNIP Repeat
